Organism: Mus musculus (translated from human by orthology)
Evidence: text mining, prediction, high-throughput screens or automatic expansion of pathway diagrams; not curated as such by hand

Text-mined or predicted regulation:
- Pou1f1 (Pituitary-specific positive transcription factor 1) induces transcription of [this gene product] [ExTRI; PMID 17445765, 18594277]
- Hesx1 (Homeobox expressed in ES cells 1) induces transcription of [this gene product] [ExTRI; PMID 17445765]
- [this gene product] ([this gene product]) induces transcription of [this gene product] [ExTRI; PMID 17032749]
- Zfhx3 induces transcription of [this gene product] [ExTRI; PMID 18594277]
- Transcription factors without a cited paper, each regulates transcription of [this gene product]: Ctcf, E2f4, Foxa1, Hif1a, Tfap2c [PAZAR, DoRothEA confidence D]; Esr1 [HOCOMOCO, PAZAR, DoRothEA confidence C]

Target: Prop1
Identifier: P97458
Protein name: Homeobox protein prophet of Pit-1